Siroheme biosynthesis in Naumovozyma castellii

Class: Porphyrin-containing compound metabolism. Proteins placed by automatic annotation (unreviewed entries).

Other members. Genes: NCAS0H01490 (NCAS_0H01490, G0VIY2)
